Organism: Rathayibacter tritici. Proteins placed by automatic annotation (unreviewed entries).

Sub-pathway: heme O from protoheme
Step 1 of 1: heme o synthase (EC 2.5.1.141). Genes: ctaB (A6122_1253, A0A160KSJ1)
  heme b + (2E,6E)-farnesyl diphosphate + H2O = Fe(II)-heme o + diphosphate [RHEA:28070]

Pathway: heme O biosynthesis (porphyrin-containing compound metabolism) in Rathayibacter tritici.
